Methylglyoxal degradation in Eubacterium aggregans

Class: Secondary metabolite metabolism. Proteins placed by automatic annotation (unreviewed entries).

Other members. Genes: SAMN04515656_11431 (A0A1H4C816)
